Organism: Callithrix jacchus

Receptors in cell-cell communication lists:
1. ENSCJAG00000017532: listed by ConnectomeDB2025; inferred from the human pair; PMID 39229119
2. FZD3: listed by ConnectomeDB2025; inferred from the human pair; PMID 39229119
3. FZD4: listed by ConnectomeDB2025; inferred from the human pair; PMID 21856951, 31359032
4. FZD5: listed by ConnectomeDB2025; inferred from the human pair; PMID 21856951
5. FZD6: listed by ConnectomeDB2025; inferred from the human pair; PMID 39229119
6. FZD7: listed by ConnectomeDB2025; inferred from the human pair; PMID 25892522
7. FZD8: listed by ConnectomeDB2025; inferred from the human pair; PMID 39229119

Ligand: WNT2B